Dimethylallyl diphosphate biosynthesis in Streptomyces shenzhenensis

Class: Isoprenoid biosynthesis. Proteins placed by automatic annotation (unreviewed entries).

Sub-pathway: dimethylallyl diphosphate from (2E)-4-hydroxy-3-methylbutenyl diphosphate
Step 1 of 1: 4-hydroxy-3-methylbut-2-enyl diphosphate reductase (EC 1.17.7.4). Genes: ispH (CTZ28_01345, A0A3M0IFQ7)
  isopentenyl diphosphate + 2 oxidized [2Fe-2S]-[ferredoxin] + H2O = (2E)-4-hydroxy-3-methylbut-2-enyl diphosphate + 2 reduced [2Fe-2S]-[ferredoxin] + 2 H(+) [RHEA:24488]
  dimethylallyl diphosphate + 2 oxidized [2Fe-2S]-[ferredoxin] + H2O = (2E)-4-hydroxy-3-methylbut-2-enyl diphosphate + 2 reduced [2Fe-2S]-[ferredoxin] + 2 H(+) [RHEA:24825]

Sub-pathway: dimethylallyl diphosphate from isopentenyl diphosphate
Step 1 of 1: isopentenyl-diphosphate Delta-isomerase (EC 5.3.3.2). Genes: idi (CTZ28_33065, A0A3M0HXB3)
  isopentenyl diphosphate = dimethylallyl diphosphate [RHEA:23284]
